Oxidative phosphorylation - Fusarium poae
KEGG pathway fpoa00190
Organism: Fusarium poae (Eukaryotes > Fungi > Ascomycetes > Sordariomycetes)
Genes are placed on KEGG's reference pathway by orthology. The organism may not use every step.
Class: Metabolism > Energy metabolism

## Reactions
Succinate + Quinone => Fumarate + Hydroquinone. Quinone + Succinate <=> Hydroquinone + Fumarate (R02164, EC 1.3.5.1). Catalysed by succinate dehydrogenase (ubiquinone) flavoprotein subunit: SDH1 (FPOAC1_011146); succinate dehydrogenase (ubiquinone) iron-sulfur subunit: SDH2 (FPOAC1_008036); succinate dehydrogenase (ubiquinone) cytochrome b560 subunit: FPOAC1_002111, FPOAC1_012783; succinate dehydrogenase (ubiquinone) membrane anchor subunit: FPOAC1_000779.
Ubiquinone + NADH + H+ => Ubiquinol + NAD+. Ubiquinone + NADH + H+ + 4 H+ <=> Ubiquinol + NAD+ + 4 H+ (R11945, EC 7.1.1.2). Catalysed by NADH dehydrogenase (ubiquinone) Fe-S protein 1: NUO78 (FPOAC1_008495); NADH dehydrogenase (ubiquinone) Fe-S protein 2: NUO49 (FPOAC1_000396); NADH dehydrogenase (ubiquinone) Fe-S protein 3: NUO31 (FPOAC1_012460); NADH dehydrogenase (ubiquinone) Fe-S protein 7: FPOAC1_003362, FPOAC1_012358; NADH dehydrogenase (ubiquinone) Fe-S protein 8: FPOAC1_011645; NADH dehydrogenase (ubiquinone) flavoprotein 1: NUO51 (FPOAC1_012446); NADH dehydrogenase (ubiquinone) flavoprotein 2: NUO24 (FPOAC1_003328).
Ubiquinone + Succinate <=> Ubiquinol + Fumarate (R13223, EC 1.3.5.1). Catalysed by succinate dehydrogenase (ubiquinone) flavoprotein subunit: SDH1; succinate dehydrogenase (ubiquinone) iron-sulfur subunit: SDH2.

## Other genes on the map
NUO21 (FPOAC1_002592): NADH:ubiquinone oxidoreductase 21kD subunit [K03937]
FPOAC1_002021: hypothetical protein [K03938]
FPOAC1_010658: hypothetical protein [K03939]
FPOAC1_004685: hypothetical protein [K03946]
FPOAC1_002056: hypothetical protein [K03949]
FPOAC1_010684: hypothetical protein [K03950]
FPOAC1_012114: hypothetical protein [K03952]
NUO40 (FPOAC1_011755): NADH-ubiquinone oxidoreductase 40 kDa subunit [K03953]
NUO12 (FPOAC1_011647): Acyl carrier protein, mitochondrial [K03955]
FPOAC1_007989: hypothetical protein [K03959]
FPOAC1_006943: hypothetical protein [K03963]
FPOAC1_008713: hypothetical protein [K03964]
FPOAC1_011773: hypothetical protein [K03965]
FPOAC1_002595: hypothetical protein [K03885; EC 1.6.5.9]
FPOAC1_006577: hypothetical protein [K03885; EC 1.6.5.9]
FPOAC1_011039: hypothetical protein [K03885; EC 1.6.5.9]
FPOAC1_008435: hypothetical protein [K00411; EC 7.1.1.8]
CYT1 (FPOAC1_000580): cytochrome c1 [K00413]
FPOAC1_000670: hypothetical protein [K00415]
FPOAC1_012174: hypothetical protein [K00416]
FPOAC1_003395: hypothetical protein [K00417]
QCR8 (FPOAC1_003407): ubiquinol--cytochrome-c reductase subunit 8 [K00418]
FPOAC1_001283: hypothetical protein [K00419]
COX10 (FPOAC1_011341): Protoheme IX farnesyltransferase, mitochondrial [K02257; EC 2.5.1.141]
FPOAC1_006775: hypothetical protein [K02263]
COX6 (FPOAC1_011133): Cytochrome c oxidase subunit 6 [K02264]
COX4 (FPOAC1_002844): Cytochrome c oxidase subunit 4 [K02265]
FPOAC1_005042: hypothetical protein [K02266]
COX12 (FPOAC1_009252): Cytochrome c oxidase subunit 6B [K02267]
FPOAC1_002956: hypothetical protein [K02269]
FPOAC1_001777: hypothetical protein [K02272]
FPOAC1_009576: hypothetical protein [K02258]
FPOAC1_004891: hypothetical protein [K02259; EC 1.17.99.9]
FPOAC1_000574: hypothetical protein [K02260]
CYC1 (FPOAC1_009610): iso-1-cytochrome c [K08738]
ATP1 (FPOAC1_001165): Alpha subunit of the F1 sector of mitochondrial F1F0 ATP synthase [K02132]
ATP2_1 (FPOAC1_006772): atp2, beta subunit of the F1 sector of mitochondrial F1F0 ATP synthase [K02133; EC 7.1.2.2]
ATP2_2 (FPOAC1_013239): atp2, beta subunit of the F1 sector of mitochondrial F1F0 ATP synthase [K02133; EC 7.1.2.2]
FPOAC1_010620: hypothetical protein [K02136]
FPOAC1_000321: hypothetical protein [K02135]
ATP5 (FPOAC1_000312): ATP synthase F0 subcomplex subunit OSCP atp5 [K02137]
ATP3 (FPOAC1_000393): atp3 gamma subunit of the F1 sector of mitochondrial F1F0 ATP synthase [K02127]
FPOAC1_009017: hypothetical protein [K02128]
ATP7 (FPOAC1_004679): ATP synthase d subunit [K02138]
FPOAC1_000450: hypothetical protein [K01549]
FPOAC1_002591: hypothetical protein [K02139]
FPOAC1_000683: hypothetical protein [K02140]
FPOAC1_000492: hypothetical protein [K02141]
FPOAC1_012238: hypothetical protein [K02142]
FPOAC1_008421: hypothetical protein [K02143]
VMA1 (FPOAC1_010760): H(+)-transporting V1 sector ATPase subunit A [K02145; EC 7.1.2.2]
VMA2 (FPOAC1_000663): Vacuolar ATP synthase subunit B [K02147]
FPOAC1_001427: hypothetical protein [K02148]
VMA8 (FPOAC1_006744): H(+)-transporting V1 sector ATPase subunit D [K02149]
VMA4 (FPOAC1_004712): V-ATPase V1 sector subunit E [K02150]
VMA7 (FPOAC1_012071): H(+)-transporting V1 sector ATPase subunit F [K02151]
FPOAC1_002789: hypothetical protein [K02152]
FPOAC1_001237: hypothetical protein [K02144]
FPOAC1_000863: hypothetical protein [K02154]
VMA3 (FPOAC1_003082): H(+)-transporting V0 sector ATPase subunit c [K02155]
VMA11 (FPOAC1_004692): v-type proton ATPase 16 kDa proteolipid subunit 2 [K02155]
FPOAC1_008197: hypothetical protein [K02155]
VMA16 (FPOAC1_008384): H(+)-transporting V0 sector ATPase subunit c'' [K03661]
VMA6 (FPOAC1_009641): H(+)-transporting V0 sector ATPase subunit d [K02146]
FPOAC1_002052: hypothetical protein [K02153]
PMA1 (FPOAC1_001532): plasma membrane H+-ATPase [K01535; EC 7.1.2.1]
FPOAC1_004418: hypothetical protein [K01535; EC 7.1.2.1]
IPP1 (FPOAC1_000517): Inorganic pyrophosphatase [K01507; EC 3.6.1.1]
FPOAC1_003457: hypothetical protein [K01507; EC 3.6.1.1]

## Modules complete in this genome
NADH dehydrogenase (ubiquinone) Fe-S protein/flavoprotein complex, mitochondria (M00143)
Succinate dehydrogenase (ubiquinone) (M00148)
